One subsystem of AGORA2 Brachyspira aalborgi PC4580III, a genome-scale metabolic model of Brachyspira aalborgi PC4580III, version 2.01: 3 reactions and 4 genes.

- Acetoacetate + ATP + CoA → Acetoacetyl-CoA + AMP + Diphosphate in the cytosol. Acetoacetyl Coenzyme A:Acetate Coa-Transferase (EC 6.2.1.16), encoded by unknown gene and (Brachyspira_aalborgi_PC4580III__.RAST.CDS.1653 or Brachyspira_aalborgi_PC4580III__.RAST.CDS.2388).
- phosphate + Propanoyl-CoA → CoA + Propanoyl phosphate in the cytosol. Phosphate acetyltransferase (EC 2.3.1.8), encoded by Brachyspira_aalborgi_PC4580III__.RAST.CDS.308.
- ADP + Propanoyl phosphate ⇌ ATP + Propionate in the cytosol. Propionate kinase (EC 2.7.2.1), encoded by Brachyspira_aalborgi_PC4580III__.RAST.CDS.614.

Subsystem: Propanoate metabolism